A KEGG organism pathway
Organism: Fimbriimonas ginsengisoli (Prokaryotes > Bacteria > Armatimonadota > Fimbriimonas)
Projected from a reference pathway through KEGG orthologs, so not all of it need apply to this organism.

Reaction sequence 1:
(1) beta-D-Glucose 6-phosphate => D-Glucono-1,5-lactone 6-phosphate. beta-D-Glucose 6-phosphate + NADP+ <=> D-Glucono-1,5-lactone 6-phosphate + NADPH + H+ (R02736, EC 1.1.1.363, 1.1.1.49). Catalysed by glucose-6-phosphate 1-dehydrogenase: OP10G_4095. Alternatively: beta-D-Glucose 6-phosphate + NAD+ <=> D-Glucono-1,5-lactone 6-phosphate + NADH + H+ (R10907, EC 1.1.1.363). Catalysed by glucose-6-phosphate 1-dehydrogenase: OP10G_4095.
(2) D-Glucono-1,5-lactone 6-phosphate => 6-Phospho-D-gluconate. D-Glucono-1,5-lactone 6-phosphate + H2O <=> 6-Phospho-D-gluconate (R02035, EC 3.1.1.31). Catalysed by 6-phosphogluconolactonase: OP10G_4096; 6-phosphogluconolactonase: OP10G_3362.
(3) 6-Phospho-D-gluconate => D-Ribulose 5-phosphate. 6-Phospho-D-gluconate + NADP+ <=> D-Ribulose 5-phosphate + CO2 + NADPH + H+ (R01528, EC 1.1.1.44). Catalysed by 6-phosphogluconate dehydrogenase: OP10G_4094. Alternatively: 6-Phospho-D-gluconate + NAD+ <=> D-Ribulose 5-phosphate + CO2 + NADH + H+ (R10221, EC 1.1.1.343). Catalysed by 6-phosphogluconate dehydrogenase: OP10G_4094.
(4) D-Ribulose 5-phosphate <=> D-Xylulose 5-phosphate (R01529, EC 5.1.3.1). Catalysed by ribulose-phosphate 3-epimerase: OP10G_2417.
(5) From the product of step 3: D-Ribulose 5-phosphate <=> D-Ribose 5-phosphate. D-Ribose 5-phosphate <=> D-Ribulose 5-phosphate (R01056, EC 5.3.1.6). Catalysed by ribose 5-phosphate isomerase B: OP10G_4092.
(6) D-Ribose 5-phosphate + D-Xylulose 5-phosphate <=> Sedoheptulose 7-phosphate + D-Glyceraldehyde 3-phosphate. Sedoheptulose 7-phosphate + D-Glyceraldehyde 3-phosphate <=> D-Ribose 5-phosphate + D-Xylulose 5-phosphate (R01641, EC 2.2.1.1). Catalysed by transketolase: OP10G_3166.
(7) Sedoheptulose 7-phosphate + D-Glyceraldehyde 3-phosphate <=> D-Erythrose 4-phosphate + D-Fructose 6-phosphate (R08575, EC 2.2.1.2). Catalysed by transaldolase: OP10G_0031.
(8) D-Erythrose 4-phosphate + D-Xylulose 5-phosphate <=> D-Fructose 6-phosphate + D-Glyceraldehyde 3-phosphate. D-Fructose 6-phosphate + D-Glyceraldehyde 3-phosphate <=> D-Erythrose 4-phosphate + D-Xylulose 5-phosphate (R01067, EC 2.2.1.1). Catalysed by transketolase: OP10G_3166.
(9) D-Fructose 6-phosphate <=> alpha-D-Glucose 6-phosphate. alpha-D-Glucose 6-phosphate <=> D-Fructose 6-phosphate (R13199, EC 5.3.1.9). Catalysed by glucose-6-phosphate isomerase: OP10G_4093; glucose-6-phosphate isomerase, archaeal: OP10G_2507; glucose/mannose-6-phosphate isomerase: OP10G_2172.
(10) alpha-D-Glucose 6-phosphate <=> beta-D-Glucose 6-phosphate (R02739, EC 5.3.1.9). Catalysed by glucose-6-phosphate isomerase: OP10G_4093; glucose-6-phosphate isomerase, archaeal: OP10G_2507; glucose/mannose-6-phosphate isomerase: OP10G_2172.

Reaction sequence 2 (genes listed for only part of it):
(1) D-Ribulose 5-phosphate + Formaldehyde <=> D-arabino-Hex-3-ulose 6-phosphate. Reaction R05338. No gene is listed for this step.
(2) D-arabino-Hex-3-ulose 6-phosphate <=> D-Fructose 6-phosphate. Reaction R05339. No gene is listed for this step.
(3) D-Fructose 6-phosphate => D-Fructose 1,6-bisphosphate. ATP + D-Fructose 6-phosphate <=> ADP + D-Fructose 1,6-bisphosphate (R00756, EC 2.7.1.11). Catalysed by 6-phosphofructokinase 1: OP10G_2957; ATP-dependent phosphofructokinase / diphosphate-dependent phosphofructokinase: OP10G_3198.
(4) D-Fructose 1,6-bisphosphate <=> D-Glyceraldehyde 3-phosphate. D-Fructose 1,6-bisphosphate <=> Glycerone phosphate + D-Glyceraldehyde 3-phosphate (R01068, EC 4.1.2.13). Catalysed by fructose-bisphosphate aldolase, class II: OP10G_4523; fructose-bisphosphate aldolase, class I: OP10G_1117.

Further reactions:
* D-Ribose 5-phosphate <=> 5-Phospho-alpha-D-ribose 1-diphosphate. ATP + D-Ribose 5-phosphate <=> AMP + 5-Phospho-alpha-D-ribose 1-diphosphate (R01049, EC 2.7.6.1). Catalysed by ribose-phosphate pyrophosphokinase: OP10G_4672, OP10G_2731.
* D-Fructose 6-phosphate <=> D-Fructose 1,6-bisphosphate. Diphosphate + D-Fructose 6-phosphate <=> Orthophosphate + D-Fructose 1,6-bisphosphate (R00764, EC 2.7.1.90). Catalysed by ATP-dependent phosphofructokinase / diphosphate-dependent phosphofructokinase: OP10G_3198.
* alpha-D-Glucose 6-phosphate <=> beta-D-Fructose 6-phosphate (R02740, EC 5.3.1.9). Catalysed by glucose-6-phosphate isomerase: OP10G_4093; glucose-6-phosphate isomerase, archaeal: OP10G_2507; glucose/mannose-6-phosphate isomerase: OP10G_2172.
* D-Glycerate => 2-Phospho-D-glycerate. D-Glycerate + ATP <=> 2-Phospho-D-glycerate + ADP (R08572, EC 2.7.1.165). Catalysed by glycerate 2-kinase: OP10G_3674.
* D-Glucono-1,5-lactone => D-Gluconic acid. D-Glucono-1,5-lactone + H2O <=> D-Gluconic acid (R01519, EC 3.1.1.17). Catalysed by gluconolactonase: OP10G_0808.
* D-Ribose <=> D-Ribose 5-phosphate. ATP + D-Ribose <=> ADP + D-Ribose 5-phosphate (R01051, EC 2.7.1.15). Catalysed by ribokinase: OP10G_4377.
* alpha-D-Ribose 1-phosphate <=> D-Ribose 5-phosphate (R01057, EC 5.4.2.7). Catalysed by phosphopentomutase: OP10G_2343.
* beta-D-Glucose <=> D-Glucono-1,5-lactone. beta-D-Glucose + NAD+ <=> D-Glucono-1,5-lactone + NADH + H+ (R01520, EC 1.1.1.47). Catalysed by glucose 1-dehydrogenase: OP10G_2724.
* beta-D-Glucose <=> D-Glucono-1,5-lactone. beta-D-Glucose + NADP+ <=> D-Glucono-1,5-lactone + NADPH + H+ (R01521, EC 1.1.1.47). Catalysed by glucose 1-dehydrogenase: OP10G_2724.
* 2-Deoxy-D-ribose 1-phosphate <=> 2-Deoxy-D-ribose 5-phosphate (R02749, EC 5.4.2.7). Catalysed by phosphopentomutase: OP10G_2343.
* 2-Deoxy-D-ribose 5-phosphate <=> D-Glyceraldehyde 3-phosphate. 2-Deoxy-D-ribose 5-phosphate <=> D-Glyceraldehyde 3-phosphate + Acetaldehyde (R01066, EC 4.1.2.4). Catalysed by deoxyribose-phosphate aldolase: OP10G_2269.
* Deoxyribose <=> 2-Deoxy-D-ribose 5-phosphate. 2-Deoxy-D-ribose 5-phosphate + ADP <=> Deoxyribose + ATP (R02750, EC 2.7.1.15). Catalysed by ribokinase: OP10G_4377.

This pathway is Pentose phosphate pathway - Fimbriimonas ginsengisoli.
KEGG pathway fgi00030
Class: Metabolism > Carbohydrate metabolism

Modules complete in this genome:
* Pentose phosphate pathway (Pentose phosphate cycle) (M00004)
* PRPP biosynthesis, ribose-5P => PRPP (M00005)
* Pentose phosphate pathway, oxidative phase, glucose-6P => ribulose-5P (M00006)
* Pentose phosphate pathway, non-oxidative phase, fructose-6P => ribose-5P (M00007)
